Organism: Oryza nivara
Source: PlantRegMap
Method: promoter scan with the factor's binding motif, no further support

Genes with the motif in their promoter (1930):
ONIVA01G47720 ONIVA07G23330 ONIVA05G12540 ONIVA11G02250 ONIVA03G21590 ONIVA05G10380 ONIVA11G00580 ONIVA10G08390 ONIVA12G14450 ONIVA08G02750 ONIVA03G25080 ONIVA08G03170 ONIVA03G02950 ONIVA05G00890 EPlONIG00000000160 ONIVA05G24560 ONIVA11G10620 ONIVA03G29560 ONIVA05G15570 ONIVA01G06980 ONIVA10G21430 ONIVA07G12820 ONIVA02G24250 ONIVA11G08170 ONIVA01G23520
ONIVA10G00970 ONIVA06G05840 ONIVA08G14180 ONIVA04G06190 ONIVA08G09030 ONIVA08G01580 ONIVA01G11790 ONIVA09G06580 ONIVA06G09380 ONIVA10G06040 ONIVA02G36290 ONIVA01G07580 ONIVA07G18610 ONIVA12G09900 ONIVA03G35040 ONIVA11G08180 ONIVA12G16100 ONIVA06G00520 ONIVA07G08520 ONIVA04G13720 ONIVA12G09380 ONIVA06G18320 ONIVA06G18080 EPlONIG00000000258 ONIVA04G27590
ONIVA09G04810 ONIVA06G28090 ONIVA09G07270 ONIVA06G22020 ONIVA06G25400 ONIVA03G01890 ONIVA02G01920 EPlONIG00000001063 ONIVA01G24790 ONIVA05G13860 ONIVA08G22560 ONIVA03G39060 ONIVA09G15040 ONIVA01G43490 ONIVA03G11840 ONIVA08G20340 ONIVA03G31040 ONIVA01G04750 ONIVA05G04310 ONIVA03G07250 ONIVA09G12010 ONIVA08G02510 ONIVA01G12760 ONIVA06G19800 ONIVA02G31960
ONIVA04G14320 ONIVA01G49240 ONIVA03G38900 ONIVA06G04730 ONIVA11G01490 ONIVA01G05960 ONIVA11G00320 ONIVA01G34930 ONIVA06G09260 ONIVA07G24740 ONIVA01G35350 ONIVA03G09400 ONIVA05G03990 ONIVA08G18270 ONIVA12G02150 ONIVA02G38280 ONIVA09G13840 ONIVA01G42040 ONIVA12G00830 ONIVA08G19910 EPlONIG00000001782 ONIVA03G33810 ONIVA04G12760 EPlONIG00000000787 ONIVA10G21660
ONIVA02G37660 ONIVA11G02060 ONIVA12G12150 ONIVA07G22930 ONIVA03G37730 ONIVA11G16970 ONIVA12G07500 EPlONIG00000001478 ONIVA03G35380 ONIVA10G21170 ONIVA06G06670 ONIVA09G00590 ONIVA09G10560 ONIVA05G21750 ONIVA08G15490 ONIVA04G16720 ONIVA07G14810 ONIVA09G18330 ONIVA01G15900 ONIVA02G37860 ONIVA02G20570 ONIVA11G00470 ONIVA02G19120 ONIVA01G18030 ONIVA04G26640
ONIVA01G02400 ONIVA09G15760 ONIVA08G03190 ONIVA07G25750 ONIVA10G19880 ONIVA03G42760 ONIVA03G06150 ONIVA02G24080 ONIVA07G02550 ONIVA06G31070 ONIVA02G15460 ONIVA06G08760 ONIVA06G17740 ONIVA02G34110 ONIVA03G22630 ONIVA01G42720 ONIVA01G38520 ONIVA01G22720 ONIVA06G28000 ONIVA12G01950 ONIVA06G07130 ONIVA01G12450 ONIVA06G31410 ONIVA10G09710 ONIVA03G05320
ONIVA10G10380 ONIVA06G04150 ONIVA11G05310 ONIVA03G14150 ONIVA05G15410 ONIVA04G25250 ONIVA09G10610 ONIVA06G00030 ONIVA01G30030 ONIVA02G29060 ONIVA02G21620 ONIVA03G26430 ONIVA08G16310 ONIVA03G11820 ONIVA05G03250 ONIVA07G25670 ONIVA09G10680 ONIVA03G40590 ONIVA02G19970 ONIVA03G41060 ONIVA02G08240 ONIVA11G08760 ONIVA02G23770 ONIVA01G21680 ONIVA05G17070
ONIVA02G31390 ONIVA03G30980 ONIVA08G17600 ONIVA03G39900 ONIVA12G15120 ONIVA03G41630 ONIVA02G25650 ONIVA06G15180 ONIVA09G10860 ONIVA05G02870 ONIVA05G02420 ONIVA08G23030 ONIVA07G22480 ONIVA03G22930 ONIVA02G05200 ONIVA08G15280 ONIVA08G18780 ONIVA12G04040 ONIVA02G21700 ONIVA06G13250 ONIVA05G23550 ONIVA05G22450 ONIVA04G11190 ONIVA07G09130 ONIVA05G11370
ONIVA02G20690 ONIVA04G08900 ONIVA04G01600 ONIVA05G09750 ONIVA05G27240 ONIVA10G21060 ONIVA04G24780 ONIVA03G23380 ONIVA12G06840 ONIVA12G02380 ONIVA02G06730 ONIVA05G14960 ONIVA05G18050 ONIVA01G07560 ONIVA05G22830 ONIVA03G36240 ONIVA06G18600 ONIVA04G18210 ONIVA10G21320 ONIVA03G14600 ONIVA08G14770 ONIVA04G03770 ONIVA08G07880 ONIVA06G01670 ONIVA09G19530
ONIVA01G45390 ONIVA08G22630 ONIVA06G18850 ONIVA02G30010 ONIVA04G28260 ONIVA06G20190 ONIVA07G26460 ONIVA04G26190 ONIVA03G09830 ONIVA10G06140 ONIVA03G14850 ONIVA01G00590 ONIVA03G11880 ONIVA06G15870 ONIVA02G19030 ONIVA06G15390 ONIVA07G06690 ONIVA04G05940 ONIVA05G05230 ONIVA04G27950 ONIVA08G09950 ONIVA06G24430 ONIVA02G19000 ONIVA07G20570 ONIVA03G31190
ONIVA01G25350 ONIVA03G17080 ONIVA03G00770 ONIVA08G09840 ONIVA05G12650 ONIVA02G30640 ONIVA08G13000 EPlONIG00000001256 ONIVA06G07260 ONIVA08G15520 ONIVA06G19000 EPlONIG00000000052 ONIVA09G04790 ONIVA01G11280 ONIVA05G23210 ONIVA03G06260 ONIVA03G21040 ONIVA11G01690 ONIVA07G17160 ONIVA05G04910 ONIVA03G07130 ONIVA07G00670 ONIVA12G15310 ONIVA02G21340 ONIVA05G09400
ONIVA12G13510 ONIVA04G17470 ONIVA02G34090 ONIVA02G24220 ONIVA05G29980 ONIVA05G18040 ONIVA04G23850 ONIVA07G15610 ONIVA01G32420 ONIVA02G33710 ONIVA09G11800 ONIVA02G06840 ONIVA07G12990 ONIVA04G26570 ONIVA10G10610 ONIVA10G05720 ONIVA07G01190 ONIVA05G06420 ONIVA05G09940 ONIVA05G14510 ONIVA04G10160 ONIVA04G06170 ONIVA06G26210 ONIVA08G02760 ONIVA07G06920
ONIVA07G05290 ONIVA11G14760 ONIVA10G00120 EPlONIG00000000474 ONIVA10G20950 ONIVA03G26180 ONIVA01G32530 ONIVA09G17070 ONIVA09G17990 ONIVA11G16060 ONIVA12G14250 ONIVA08G16430 ONIVA04G15780 ONIVA12G04370 ONIVA06G23280 ONIVA07G09280 ONIVA05G13330 ONIVA06G21400 ONIVA05G05240 ONIVA12G17010 ONIVA01G20950 ONIVA05G07980 ONIVA11G14660 ONIVA03G29930 ONIVA01G13020
ONIVA08G14680 ONIVA06G18570 ONIVA08G03150 ONIVA09G07010 ONIVA10G06930 ONIVA09G14440 ONIVA08G05340 ONIVA07G07850 ONIVA09G12560 ONIVA08G02640 ONIVA06G09250 ONIVA03G18650 ONIVA05G15580 ONIVA01G13840 ONIVA04G06130 ONIVA01G18530 ONIVA01G36970 ONIVA03G07940 ONIVA03G27550 ONIVA02G02930 ONIVA08G09800 ONIVA06G13350 ONIVA05G07860 ONIVA03G36190 ONIVA01G07620
ONIVA02G14890 ONIVA05G22850 ONIVA07G24720 ONIVA01G47800 ONIVA04G12960 ONIVA07G00140 ONIVA01G12410 ONIVA11G13200 ONIVA05G28180 ONIVA06G21500 ONIVA06G02230 ONIVA08G03180 ONIVA04G06870 ONIVA09G15900 EPlONIG00000000779 ONIVA03G19080 ONIVA10G04200 ONIVA03G37380 ONIVA09G18290 ONIVA03G39260 ONIVA09G14990 ONIVA03G08720 ONIVA04G21720 ONIVA10G05550 ONIVA06G11440
ONIVA02G35330 ONIVA12G12090 ONIVA04G07880 ONIVA07G03060 ONIVA01G10210 ONIVA03G20280 EPlONIG00000001195 ONIVA01G03860 ONIVA01G29880 ONIVA01G43050 ONIVA05G27880 ONIVA07G20250 ONIVA03G43340 ONIVA06G14020 ONIVA05G19180 ONIVA03G22780 ONIVA02G36170 ONIVA01G18650 ONIVA06G01380 ONIVA08G07040 ONIVA05G09370 ONIVA04G28330 EPlONIG00000001635 ONIVA07G02210 ONIVA06G20020
ONIVA07G12560 ONIVA05G00380 ONIVA07G06150 ONIVA05G20320 ONIVA02G14690 ONIVA10G15330 ONIVA12G05750 ONIVA01G00190 ONIVA11G19610 ONIVA10G01970 ONIVA10G01080 ONIVA01G16730 ONIVA05G28110 ONIVA12G08970 ONIVA10G20570 ONIVA01G21480 ONIVA01G16540 ONIVA12G17680 ONIVA05G09280 ONIVA03G25230 ONIVA07G20740 ONIVA04G00040 ONIVA02G33100 ONIVA07G24020 ONIVA03G25050
ONIVA06G10920 ONIVA05G27280 ONIVA04G12270 ONIVA02G04250 ONIVA09G09260 ONIVA05G12260 EPlONIG00000001477 ONIVA01G21660 ONIVA05G01980 ONIVA07G05130 ONIVA02G11920 ONIVA12G16600 ONIVA01G48290 ONIVA03G06270 ONIVA01G26100 ONIVA06G27550 ONIVA10G02820 ONIVA12G03690 ONIVA05G01790 ONIVA01G42270 ONIVA11G01440 ONIVA04G16060 ONIVA03G16770 ONIVA06G03010 ONIVA09G04820
ONIVA02G12590 ONIVA04G18300 ONIVA11G00560 ONIVA03G43790 ONIVA01G43560 ONIVA07G17170 ONIVA11G01050 ONIVA04G15500 ONIVA12G14800 ONIVA03G20250 ONIVA05G04610 ONIVA08G04900 ONIVA12G01670 ONIVA02G28540 ONIVA02G23780 ONIVA05G08040 ONIVA12G10690 ONIVA10G13150 ONIVA06G29990 ONIVA07G07180 ONIVA12G04030 ONIVA03G00990 ONIVA04G19090 ONIVA12G02250 ONIVA09G10890
ONIVA07G00620 ONIVA07G07730 ONIVA04G12130 ONIVA06G17140 ONIVA07G21660 ONIVA08G26320 ONIVA04G01490 ONIVA11G22230 ONIVA10G17580 ONIVA11G14680 ONIVA01G01680 ONIVA07G18460 ONIVA04G08500 ONIVA01G14100 ONIVA01G51190 ONIVA02G11590 ONIVA07G23520 ONIVA11G09620 ONIVA03G17690 ONIVA03G31540 ONIVA04G25490 ONIVA09G07980 ONIVA06G11510 ONIVA07G13650 ONIVA03G36910
ONIVA09G13660 ONIVA02G22190 ONIVA03G02440 ONIVA03G23250 EPlONIG00000000822 ONIVA07G24780 ONIVA09G14880 ONIVA11G14450 EPlONIG00000001444 ONIVA08G13880 EPlONIG00000000221 ONIVA11G23270 ONIVA03G05440 ONIVA01G15730 ONIVA03G28190 ONIVA09G20500 EPlONIG00000000802 ONIVA01G05400 ONIVA07G04040 ONIVA11G15080 ONIVA01G25370 ONIVA12G07090 ONIVA05G25930 ONIVA07G23060 ONIVA04G07150
ONIVA11G22220 ONIVA02G38380 ONIVA11G05100 ONIVA08G08680 ONIVA03G33240 ONIVA08G16680 ONIVA10G09220 ONIVA08G18730 ONIVA08G06110 ONIVA09G15010 ONIVA07G09740 ONIVA11G01560 ONIVA02G21850 ONIVA02G11880 EPlONIG00000001117 ONIVA05G14370 ONIVA07G07020 ONIVA08G26330 ONIVA10G01980 ONIVA03G11370 ONIVA07G09750 ONIVA01G18450 ONIVA01G28780 ONIVA03G15960 ONIVA03G23930
ONIVA08G22550 ONIVA03G33470 ONIVA09G14080 ONIVA10G14700 ONIVA01G30580 ONIVA01G09820 ONIVA04G21400 ONIVA12G17720 ONIVA01G31210 ONIVA03G13320 ONIVA12G02690 ONIVA03G42050 ONIVA11G07660 ONIVA04G21990 ONIVA03G40930 ONIVA01G24000 ONIVA08G13750 ONIVA04G19520 ONIVA08G09530 ONIVA10G03870 ONIVA08G16350 ONIVA08G14970 ONIVA11G23160 ONIVA06G06110 ONIVA12G11490
ONIVA09G02720 ONIVA10G05790 EPlONIG00000000545 ONIVA10G08230 ONIVA04G21730 ONIVA06G11000 ONIVA03G17340 ONIVA04G22160 ONIVA11G16580 ONIVA11G09630 ONIVA06G00970 ONIVA10G05810 ONIVA10G01820 ONIVA12G05240 ONIVA02G18610 ONIVA03G28550 ONIVA01G48600 ONIVA03G18870 ONIVA01G05230 ONIVA01G15000 ONIVA09G18720 ONIVA09G10170 ONIVA02G40380 ONIVA05G29630 ONIVA09G00260
ONIVA05G10210 ONIVA05G23620 ONIVA01G07370 ONIVA11G11600 ONIVA01G37630 ONIVA06G25140 ONIVA05G04170 ONIVA01G34700 ONIVA12G11570 ONIVA04G26490 ONIVA07G08140 ONIVA04G10470 ONIVA03G20050 ONIVA05G04280 ONIVA04G15610 ONIVA09G04280 ONIVA11G21360 ONIVA07G09880 ONIVA01G09580 ONIVA04G29850 ONIVA01G07550 ONIVA03G38690 ONIVA01G42290 ONIVA02G38080 ONIVA10G13500
ONIVA07G01590 ONIVA07G21130 ONIVA03G27310 ONIVA03G27730 ONIVA03G25460 ONIVA04G21610 ONIVA09G06230 ONIVA11G09750 ONIVA01G23290 ONIVA06G03900 EPlONIG00000000639 ONIVA10G11600 ONIVA04G17840 ONIVA10G20960 EPlONIG00000000804 ONIVA07G03560 ONIVA04G13030 ONIVA12G15060 ONIVA08G14390 EPlONIG00000000020 ONIVA03G32480 ONIVA06G28130 ONIVA04G09920 ONIVA06G17250 ONIVA08G01840
ONIVA01G46630 ONIVA09G16600 ONIVA05G27000 ONIVA05G05260 ONIVA07G15230 ONIVA05G25260 ONIVA10G00180 ONIVA11G14250 ONIVA01G30050 ONIVA01G45050 ONIVA07G05010 ONIVA07G16490 ONIVA06G26830 ONIVA11G13000 ONIVA07G06550 ONIVA07G05410 ONIVA12G15420 ONIVA12G14970 ONIVA01G20660 ONIVA09G13530 ONIVA03G13400 ONIVA01G45730 ONIVA10G21710 ONIVA04G17960 ONIVA01G45090
ONIVA11G08030 ONIVA08G21130 ONIVA04G10810 ONIVA04G08950 ONIVA10G14330 ONIVA07G15170 ONIVA07G11370 ONIVA12G02260 ONIVA03G11710 ONIVA11G11120 ONIVA01G15990 ONIVA02G23490 ONIVA07G03970 ONIVA06G19360 ONIVA07G06540 ONIVA10G20840 ONIVA08G16370 ONIVA05G21160 ONIVA01G24720 ONIVA02G25230 EPlONIG00000001391 ONIVA07G08800 ONIVA02G12450 ONIVA06G08260 ONIVA08G02140
ONIVA06G14980 ONIVA07G20980 ONIVA05G13200 ONIVA01G39150 ONIVA03G04830 ONIVA07G25620 ONIVA04G11210 ONIVA05G19720 ONIVA05G13390 ONIVA09G19080 ONIVA07G19970 ONIVA05G29690 ONIVA07G04810 ONIVA07G22080 ONIVA11G19530 ONIVA04G16880 ONIVA01G18180 ONIVA01G46460 ONIVA11G21580 ONIVA06G20730 ONIVA09G03790 ONIVA11G21380 ONIVA04G09910 ONIVA03G27080 ONIVA04G14450
ONIVA10G21940 ONIVA07G12650 ONIVA05G22070 ONIVA08G18430 ONIVA09G19720 ONIVA02G25220 ONIVA10G09860 ONIVA02G04600 ONIVA01G02460 ONIVA03G20810 ONIVA05G09560 ONIVA10G06090 ONIVA06G08400 ONIVA09G12380 ONIVA10G09460 ONIVA05G17800 ONIVA12G00350 ONIVA07G09370 ONIVA05G21850 ONIVA02G34590 ONIVA05G27910 ONIVA03G39310 ONIVA06G02760 ONIVA09G13770 ONIVA02G36390
EPlONIG00000000257 ONIVA04G18030 EPlONIG00000001641 EPlONIG00000001072 ONIVA10G17470 EPlONIG00000001681 ONIVA09G17280 ONIVA06G27670 ONIVA10G10220 ONIVA08G17060 ONIVA10G07270 ONIVA03G30740 ONIVA10G00300 ONIVA11G15920 ONIVA04G18190 ONIVA05G20870 ONIVA03G42380 ONIVA02G16220 ONIVA12G10610 ONIVA04G03330 ONIVA11G21180 ONIVA05G03430 ONIVA01G30260 ONIVA04G16910 ONIVA05G03720
ONIVA05G13070 ONIVA09G07680 ONIVA06G08020 ONIVA11G14520 ONIVA02G09940 ONIVA07G14910 ONIVA11G18970 ONIVA08G19740 ONIVA08G09010 ONIVA09G03460 ONIVA10G19190 ONIVA10G21070 ONIVA03G29960 ONIVA02G17850 ONIVA01G37020 ONIVA02G04240 ONIVA06G04140 ONIVA10G17230 ONIVA04G27560 ONIVA08G25510 ONIVA11G23110 ONIVA01G08440 ONIVA09G01760 ONIVA06G07850 ONIVA10G01290
ONIVA02G12230 ONIVA03G23420 ONIVA07G24280 ONIVA02G29800 EPlONIG00000000193 ONIVA11G22630 ONIVA06G28050 ONIVA06G13040 ONIVA07G18390 ONIVA03G18490 ONIVA02G24040 ONIVA10G12480 ONIVA09G17910 ONIVA12G02370 ONIVA03G40550 ONIVA12G12980 ONIVA07G11130 ONIVA03G13920 ONIVA08G20520 ONIVA09G01750 ONIVA04G11420 ONIVA04G21980 ONIVA01G36560 ONIVA07G03010 ONIVA09G18660
ONIVA05G05320 ONIVA03G35370 ONIVA07G12590 ONIVA03G35330 ONIVA07G03340 ONIVA03G13860 ONIVA08G08400 ONIVA04G26760 ONIVA06G18620 ONIVA05G25500 ONIVA09G20140 ONIVA08G07010 ONIVA05G18270 ONIVA09G05520 ONIVA04G19300 ONIVA02G20700 ONIVA01G07610 ONIVA10G21310 ONIVA05G08480 ONIVA11G03980 ONIVA10G02100 EPlONIG00000000288 ONIVA08G24400 ONIVA09G19110 ONIVA05G13060
ONIVA06G18750 ONIVA05G07270 ONIVA12G17110 ONIVA12G12770 ONIVA01G34590 ONIVA07G12030 ONIVA10G08800 ONIVA01G33360 ONIVA05G05310 ONIVA05G22180 ONIVA08G11120 ONIVA02G04400 ONIVA11G01220 ONIVA08G17210 ONIVA01G16720 ONIVA07G13430 ONIVA08G19470 ONIVA02G10540 ONIVA05G07350 ONIVA09G16430 ONIVA09G11650 EPlONIG00000000269 ONIVA01G04290 ONIVA09G19360 ONIVA04G22520
ONIVA02G25940 ONIVA11G16180 ONIVA07G01520 ONIVA01G00690 ONIVA04G21580 ONIVA10G08460 ONIVA07G03740 ONIVA04G08160 ONIVA07G25170 ONIVA10G08750 ONIVA08G21460 ONIVA11G15570 ONIVA08G07410 ONIVA08G03720 ONIVA02G32090 ONIVA12G07610 ONIVA11G09050 ONIVA10G15630 ONIVA11G20470 ONIVA02G12240 ONIVA01G07920 ONIVA07G24890 ONIVA08G01540 ONIVA06G04390 ONIVA06G18890
ONIVA08G06060 ONIVA01G21500 ONIVA06G30560 ONIVA08G05960 ONIVA11G18820 ONIVA03G10300 ONIVA09G11600 ONIVA01G04970 ONIVA06G19680 ONIVA03G16550 ONIVA09G04760 ONIVA02G23560 ONIVA05G17680 ONIVA09G12300 ONIVA02G39470 ONIVA06G22500 ONIVA05G21190 ONIVA04G25020 ONIVA03G34780 ONIVA07G02950 ONIVA08G23210 ONIVA01G40310 ONIVA12G01020 ONIVA10G13000 ONIVA01G32660
ONIVA11G16010 ONIVA01G22860 ONIVA02G18690 ONIVA08G14960 ONIVA11G05360 ONIVA06G10650 ONIVA04G04580 ONIVA04G03790 ONIVA02G31800 ONIVA12G04620 ONIVA04G23790 ONIVA10G00900 ONIVA03G01340 ONIVA05G17850 ONIVA06G00460 ONIVA01G01880 ONIVA02G05060 ONIVA07G27200 ONIVA03G34000 ONIVA01G10190 ONIVA08G23690 ONIVA05G07410 ONIVA02G23080 ONIVA12G00180 ONIVA01G36570
ONIVA10G10070 ONIVA09G02880 ONIVA03G00980 ONIVA07G23400 ONIVA01G06850 ONIVA08G19930 ONIVA06G24200 ONIVA01G43300 ONIVA02G36650 ONIVA09G14730 ONIVA12G05500 ONIVA06G03530 EPlONIG00000001389 ONIVA12G06740 ONIVA04G16780 ONIVA11G12340 ONIVA10G08660 ONIVA09G06610 ONIVA11G10430 ONIVA12G04440 ONIVA12G05820 ONIVA09G13730 ONIVA03G40810 ONIVA09G11840 ONIVA09G16830
ONIVA07G03050 ONIVA07G09380 ONIVA06G02880 ONIVA11G14060 ONIVA10G19870 ONIVA08G22240 ONIVA03G35080 ONIVA10G19640 ONIVA07G21210 ONIVA05G13050 ONIVA03G16010 ONIVA02G00340 ONIVA02G28000 ONIVA12G15540 ONIVA04G14610 ONIVA05G17670 ONIVA06G13910 ONIVA01G19710 ONIVA05G28540 ONIVA06G17470 ONIVA09G00220 ONIVA06G15220 ONIVA04G14430 ONIVA05G01680 ONIVA02G36670
ONIVA07G17210 ONIVA11G06000 ONIVA06G07580 EPlONIG00000000081 ONIVA09G18870 ONIVA05G01330 ONIVA03G32490 ONIVA04G18320 EPlONIG00000000259 ONIVA06G14090 ONIVA03G12080 ONIVA06G07440 ONIVA08G02650 ONIVA12G06620 ONIVA03G19130 ONIVA11G15860 ONIVA01G31840 ONIVA01G05380 ONIVA07G02870 ONIVA05G16180 ONIVA12G15760 ONIVA03G04570 EPlONIG00000001777 ONIVA02G38160 ONIVA03G28520
ONIVA04G20510 ONIVA07G07830 ONIVA02G33970 ONIVA06G15280 ONIVA10G16980 EPlONIG00000001650 ONIVA06G28220 ONIVA06G27570 ONIVA02G33020 ONIVA03G24500 ONIVA06G00070 ONIVA02G04390 ONIVA03G20710 ONIVA07G04580 ONIVA01G21510 ONIVA01G47170 ONIVA05G02710 ONIVA11G12920 ONIVA04G28650 ONIVA02G37570 ONIVA03G30210 ONIVA06G02870 ONIVA07G16070 ONIVA05G18060 ONIVA06G11410
ONIVA12G03770 ONIVA07G10080 ONIVA03G06080 ONIVA01G41380 ONIVA01G41110 ONIVA06G15640 ONIVA04G15690 ONIVA05G18080 ONIVA05G20630 ONIVA10G18700 ONIVA01G33540 ONIVA04G07030 ONIVA12G06170 ONIVA04G08240 ONIVA08G22390 ONIVA07G01310 ONIVA08G10660 ONIVA08G25230 ONIVA08G20240 ONIVA07G16680 ONIVA01G48470 ONIVA01G20280 ONIVA01G45720 ONIVA01G41860 ONIVA05G01950
ONIVA06G30670 ONIVA09G03140 ONIVA07G21850 ONIVA01G03420 ONIVA09G11810 EPlONIG00000000695 ONIVA02G17610 ONIVA11G05420 ONIVA12G17320 ONIVA11G06280 ONIVA07G02160 ONIVA05G18670 ONIVA11G13460 ONIVA08G11430 ONIVA06G23580 ONIVA04G22180 ONIVA11G00160 ONIVA01G32880 ONIVA01G35090 ONIVA03G32000 ONIVA02G28760 ONIVA08G01650 ONIVA04G26750 ONIVA03G15080 ONIVA04G10220
ONIVA08G25040 ONIVA01G42350 ONIVA02G40370 ONIVA01G20830 ONIVA04G26100 ONIVA12G16380 ONIVA07G26830 ONIVA02G23920 ONIVA10G13070 ONIVA10G21720 ONIVA07G24240 ONIVA11G13140 ONIVA01G03880 ONIVA04G06930 ONIVA11G00610 ONIVA01G04860 ONIVA09G09520 ONIVA06G12800 ONIVA06G20740 ONIVA11G08300 ONIVA10G13080 ONIVA01G23200 ONIVA06G02920 ONIVA11G11790 ONIVA05G22340
ONIVA08G08840 ONIVA02G39040 ONIVA07G11440 ONIVA06G23360 ONIVA01G30590 ONIVA06G18820 ONIVA03G40560 ONIVA02G02920 ONIVA03G25060 ONIVA11G04460 ONIVA04G08880 ONIVA12G10780 ONIVA10G18510 ONIVA05G08450 ONIVA01G15260 ONIVA12G15220 ONIVA05G01820 ONIVA07G11180 ONIVA05G17890 ONIVA06G11700 ONIVA06G11490 ONIVA05G27230 ONIVA06G21420 ONIVA04G03560 ONIVA12G18140
ONIVA04G06160 ONIVA10G07040 ONIVA07G09430 ONIVA06G26820 ONIVA08G12020 ONIVA02G10940 ONIVA02G21980 ONIVA03G04670 ONIVA07G22120 ONIVA05G26340 ONIVA11G03700 ONIVA03G15750 ONIVA01G45160 ONIVA02G25820 EPlONIG00000001320 ONIVA03G41690 ONIVA02G17540 EPlONIG00000001770 ONIVA09G02530 ONIVA08G12900 ONIVA08G25260 ONIVA01G51960 ONIVA05G26580 ONIVA11G04160 ONIVA02G18100
ONIVA08G06150 ONIVA09G15090 ONIVA07G10680 ONIVA10G16320 ONIVA08G09850 ONIVA03G37680 ONIVA08G16530 ONIVA02G06590 ONIVA03G15700 ONIVA02G11770 ONIVA03G28180 ONIVA07G03670 ONIVA04G19780 ONIVA01G27100 ONIVA10G09750 ONIVA02G29410 ONIVA08G03010 ONIVA02G31780 ONIVA06G24020 ONIVA10G07540 ONIVA05G17150 ONIVA03G20720 ONIVA10G05800 ONIVA08G18080 ONIVA06G04550
ONIVA03G28790 ONIVA01G24310 ONIVA01G51170 ONIVA02G03930 ONIVA11G00480 ONIVA06G22380 ONIVA04G18990 ONIVA02G03720 ONIVA06G30450 ONIVA03G30630 ONIVA04G22910 ONIVA12G06460 ONIVA01G14990 ONIVA02G21020 ONIVA05G11430 ONIVA02G30780 ONIVA09G20940 ONIVA10G09000 ONIVA04G24330 ONIVA07G07380 EPlONIG00000000452 ONIVA04G28310 ONIVA02G31310 ONIVA05G28750 ONIVA06G05030
ONIVA03G03200 ONIVA01G19360 ONIVA10G07330 ONIVA09G11700 ONIVA09G14300 ONIVA08G07840 ONIVA09G14310 EPlONIG00000001294 ONIVA05G02890 ONIVA01G51620 ONIVA12G17880 ONIVA10G18150 ONIVA01G51390 ONIVA05G19740 ONIVA04G09720 ONIVA03G39570 ONIVA10G21630 ONIVA10G13250 ONIVA12G11800 ONIVA02G01550 ONIVA07G12480 ONIVA07G26100 ONIVA07G15860 ONIVA02G25720 ONIVA12G13960
ONIVA01G52160 ONIVA03G03620 ONIVA08G03810 ONIVA01G01170 ONIVA07G09260 ONIVA10G19890 ONIVA05G13080 ONIVA01G50480 ONIVA01G24860 ONIVA05G24730 ONIVA07G23310 ONIVA06G27450 ONIVA01G17980 ONIVA04G20940 ONIVA06G29690 ONIVA03G01040 ONIVA05G26460 ONIVA01G25950 ONIVA03G30510 ONIVA04G16900 ONIVA01G04940 EPlONIG00000001580 ONIVA02G40930 ONIVA06G22910 ONIVA06G04720
ONIVA02G39140 ONIVA03G01500 ONIVA07G03190 ONIVA02G03620 ONIVA06G08810 ONIVA07G18050 ONIVA03G19370 ONIVA08G04890 ONIVA06G11670 ONIVA02G30250 ONIVA05G03190 ONIVA10G05900 ONIVA03G09750 ONIVA02G16200 ONIVA03G35200 ONIVA07G13960 ONIVA01G41070 ONIVA07G24870 ONIVA02G12610 ONIVA08G21500 ONIVA07G09180 ONIVA05G16370 ONIVA06G11450 ONIVA09G19010 ONIVA08G24950
ONIVA01G30080 ONIVA04G20760 ONIVA12G09480 EPlONIG00000001889 ONIVA02G32000 ONIVA01G45790 ONIVA04G10080 ONIVA06G23100 ONIVA11G03280 ONIVA01G09300 ONIVA04G19720 ONIVA09G14890 ONIVA03G19240 ONIVA03G27270 ONIVA06G08530 ONIVA03G11010 ONIVA02G03880 ONIVA02G25690 EPlONIG00000000985 ONIVA02G41250 ONIVA03G03230 ONIVA05G24430 ONIVA08G07160 ONIVA07G08560 ONIVA10G12370
ONIVA07G19650 EPlONIG00000000482 ONIVA09G20050 ONIVA01G11780 ONIVA12G03470 ONIVA02G34100 ONIVA10G09650 EPlONIG00000000519 ONIVA01G00730 ONIVA05G18100 ONIVA01G01150 ONIVA05G01500 ONIVA02G26020 ONIVA02G18060 ONIVA08G20960 ONIVA05G07160 ONIVA10G11440 ONIVA01G03140 ONIVA01G03410 ONIVA10G21600 ONIVA06G12180 ONIVA08G21490 ONIVA05G01040 ONIVA05G11000 ONIVA02G04810
ONIVA03G09520 ONIVA02G30980 ONIVA08G07290 ONIVA07G26080 ONIVA05G18520 ONIVA10G19580 ONIVA05G25460 ONIVA12G08220 ONIVA11G04390 ONIVA10G18810 ONIVA01G42850 ONIVA02G33530 ONIVA12G04240 ONIVA03G04110 ONIVA08G06100 ONIVA07G20310 ONIVA08G14120 ONIVA02G09440 ONIVA08G10000 ONIVA09G19540 ONIVA06G08900 ONIVA05G16480 ONIVA03G43770 ONIVA08G11180 ONIVA11G07950
EPlONIG00000000215 ONIVA11G15050 ONIVA02G38600 ONIVA08G23430 ONIVA09G01380 ONIVA10G01230 ONIVA11G05640 ONIVA03G43290 ONIVA03G43170 ONIVA05G03180 ONIVA09G10130 ONIVA06G12630 ONIVA01G16000 ONIVA03G09390 ONIVA11G14820 ONIVA12G04700 ONIVA08G14320 ONIVA02G39770 ONIVA02G10390 ONIVA08G09110 ONIVA03G42390 ONIVA07G22780 ONIVA09G16160 ONIVA07G20280 ONIVA01G29870
ONIVA06G27540 ONIVA03G05270 ONIVA02G09370 ONIVA07G07590 ONIVA02G27250 ONIVA11G13560 ONIVA01G28440 ONIVA11G16990 ONIVA05G19170 ONIVA05G28230 ONIVA03G11830 ONIVA01G19380 ONIVA01G46270 ONIVA11G19360 ONIVA11G02780 ONIVA08G07950 ONIVA12G15230 ONIVA07G02520 ONIVA01G34290 ONIVA02G17350 ONIVA04G03410 ONIVA05G00750 ONIVA05G20880 ONIVA02G22540 ONIVA06G02410
ONIVA05G04420 ONIVA10G16800 ONIVA06G25500 ONIVA01G39140 ONIVA11G16400 ONIVA12G09620 ONIVA07G04940 ONIVA04G04160 ONIVA06G10310 ONIVA04G23390 ONIVA02G22420 ONIVA01G08730 ONIVA09G16840 ONIVA02G16010 ONIVA05G24280 ONIVA06G09190 ONIVA01G00260 ONIVA05G23690 ONIVA06G28210 ONIVA10G05570 ONIVA11G10990 ONIVA02G39540 ONIVA06G00250 ONIVA06G09510 ONIVA03G03800
ONIVA10G04950 ONIVA05G13120 ONIVA05G13720 ONIVA02G10960 ONIVA11G11080 ONIVA06G17410 ONIVA03G30880 ONIVA01G40980 ONIVA11G05990 ONIVA02G31950 ONIVA06G06530 ONIVA05G08330 ONIVA08G22230 ONIVA05G29570 ONIVA01G08970 ONIVA05G06690 ONIVA11G04980 ONIVA06G13270 ONIVA05G18030 ONIVA02G28740 ONIVA10G01270 ONIVA12G15790 ONIVA05G01640 ONIVA04G09830 ONIVA01G04470
ONIVA04G27550 ONIVA03G43330 ONIVA03G40340 ONIVA10G17180 ONIVA05G28690 ONIVA04G23930 ONIVA03G31460 ONIVA02G14150 ONIVA01G42710 ONIVA01G30760 ONIVA01G01580 ONIVA08G24340 ONIVA09G20410 ONIVA04G11860 ONIVA04G24410 ONIVA12G01380 ONIVA03G28830 ONIVA10G00980 ONIVA08G26880 ONIVA04G27200 ONIVA04G11070 ONIVA03G33840 ONIVA08G17990 ONIVA10G09410 ONIVA09G11660
ONIVA05G16690 ONIVA01G13220 ONIVA06G27410 ONIVA02G21890 ONIVA09G01190 ONIVA03G18580 ONIVA02G12470 ONIVA09G14360 ONIVA12G03150 ONIVA09G02600 ONIVA10G21590 ONIVA05G11960 ONIVA08G21870 ONIVA12G17360 ONIVA03G07880 ONIVA01G19980 ONIVA08G14990 ONIVA08G16800 EPlONIG00000000051 ONIVA07G04320 ONIVA01G48780 ONIVA09G07120 ONIVA04G09820 ONIVA06G21760 ONIVA08G12820
ONIVA09G11110 ONIVA03G27450 ONIVA03G12110 ONIVA03G07150 ONIVA03G38650 ONIVA02G37270 ONIVA06G08670 ONIVA10G20280 ONIVA06G30960 ONIVA02G36680 EPlONIG00000001299 ONIVA06G07810 ONIVA02G35470 ONIVA10G20380 ONIVA10G18820 ONIVA06G01080 ONIVA02G12690 ONIVA03G36940 ONIVA09G06500 ONIVA11G00870 ONIVA08G10440 ONIVA07G19880 ONIVA11G21800 ONIVA06G13770 ONIVA05G24740
ONIVA01G15010 ONIVA12G05880 ONIVA12G13770 ONIVA01G22000 ONIVA01G15550 ONIVA03G15190 ONIVA08G06810 ONIVA08G17480 ONIVA02G15850 ONIVA12G13340 ONIVA10G02230 ONIVA01G24080 ONIVA05G18290 ONIVA01G32040 ONIVA03G27300 ONIVA03G14380 ONIVA04G20540 EPlONIG00000000640 ONIVA08G11160 ONIVA12G07140 ONIVA11G17480 ONIVA01G35060 ONIVA07G15620 ONIVA03G17220 ONIVA02G22930
ONIVA01G50910 ONIVA03G40460 ONIVA03G33280 ONIVA01G15130 ONIVA03G30060 EPlONIG00000000936 ONIVA01G02580 ONIVA10G17940 ONIVA11G18470 ONIVA03G33790 ONIVA08G17400 ONIVA04G09580 ONIVA01G11420 ONIVA06G04460 ONIVA04G21160 ONIVA03G16730 ONIVA04G21590 ONIVA08G09060 ONIVA02G02140 ONIVA09G00710 ONIVA08G03790 ONIVA02G07490 ONIVA11G22200 ONIVA01G12610 ONIVA03G35920
ONIVA01G25660 ONIVA04G07510 ONIVA03G43630 ONIVA11G02970 ONIVA02G21010 ONIVA02G13120 ONIVA03G08550 ONIVA11G03880 ONIVA07G02090 ONIVA08G19500 ONIVA11G12560 ONIVA09G05570 ONIVA02G17080 ONIVA05G24390 ONIVA07G06710 ONIVA01G51180 ONIVA08G20880 ONIVA03G35510 ONIVA06G29800 ONIVA01G03120 ONIVA10G12910 ONIVA08G12080 ONIVA02G00810 ONIVA05G02880 ONIVA12G05810
ONIVA11G15800 ONIVA03G30450 ONIVA06G22280 ONIVA03G22430 ONIVA03G11560 ONIVA11G18880 ONIVA06G16630 ONIVA08G01370 ONIVA03G32520 ONIVA11G20050 ONIVA03G25650 ONIVA11G04200 ONIVA11G11530 ONIVA01G11750 ONIVA08G05060 ONIVA12G14590 ONIVA02G03830 ONIVA09G08630 ONIVA11G11900 ONIVA11G17850 ONIVA04G10800 ONIVA11G15740 ONIVA07G21300 ONIVA11G05610 ONIVA01G44190
ONIVA06G25910 ONIVA07G03110 ONIVA08G09480 ONIVA08G15630 ONIVA05G04800 ONIVA12G15430 ONIVA02G21770 ONIVA01G23010 ONIVA01G18890 ONIVA02G28830 ONIVA09G17580 ONIVA10G20970 ONIVA02G28470 ONIVA09G13190 ONIVA03G09740 EPlONIG00000000890 ONIVA08G25890 ONIVA02G37650 ONIVA02G18650 ONIVA01G38270 ONIVA03G10310 ONIVA05G27830 ONIVA01G11550 ONIVA02G19270 ONIVA01G21670
ONIVA11G18570 ONIVA05G25320 ONIVA07G11170 ONIVA08G19600 ONIVA03G09570 ONIVA08G15830 ONIVA03G14590 ONIVA05G18110 ONIVA01G38200 ONIVA05G12400 EPlONIG00000001491 ONIVA10G20050 ONIVA09G04610 ONIVA06G22320 ONIVA02G07100 ONIVA03G03920 ONIVA01G34280 ONIVA01G46550 ONIVA01G17470 ONIVA08G25100 ONIVA10G15700 ONIVA08G01140 ONIVA07G26470 ONIVA05G05120 ONIVA12G14910
ONIVA08G21430 ONIVA01G02590 ONIVA06G31120 ONIVA03G18420 ONIVA07G12270 ONIVA12G04430 ONIVA03G10330 ONIVA02G29470 ONIVA01G12990 ONIVA05G03440 ONIVA01G32910 ONIVA06G18540 ONIVA06G29920 ONIVA03G07020 ONIVA12G02560 EPlONIG00000001436 ONIVA12G00730 ONIVA06G14960 ONIVA05G27960 ONIVA06G11090 ONIVA07G22330 ONIVA02G16100 ONIVA11G11480 ONIVA03G27540 ONIVA10G18660
ONIVA03G03860 ONIVA02G22400 ONIVA07G15500 ONIVA02G03230 ONIVA06G11980 ONIVA04G11530 ONIVA01G31630 ONIVA01G27390 ONIVA06G15570 ONIVA03G34450 ONIVA10G01200 ONIVA12G18490 EPlONIG00000000045 ONIVA01G30070 ONIVA10G00050 ONIVA01G16080 ONIVA09G14090 ONIVA03G31930 ONIVA10G20550 ONIVA05G21770 EPlONIG00000001408 EPlONIG00000000847 ONIVA01G25770 ONIVA01G24070 ONIVA02G02270
ONIVA09G19100 ONIVA07G07140 ONIVA09G20750 ONIVA11G17980 ONIVA01G43170 ONIVA04G02050 ONIVA06G06390 ONIVA07G14400 ONIVA01G22460 ONIVA07G11750 ONIVA10G11010 ONIVA02G39380 ONIVA10G14160 ONIVA02G31490 ONIVA06G27530 ONIVA02G04610 ONIVA02G10170 ONIVA08G18030 ONIVA10G06610 ONIVA03G27990 ONIVA09G06330 ONIVA05G10720 ONIVA11G10580 ONIVA11G17460 ONIVA10G19630
ONIVA02G37430 ONIVA11G00700 EPlONIG00000000858 ONIVA07G06840 ONIVA12G00240 ONIVA08G14730 ONIVA10G07470 ONIVA05G21720 ONIVA02G29480 ONIVA01G18640 ONIVA10G19860 ONIVA04G24280 ONIVA04G24030 EPlONIG00000000206 ONIVA10G03560 ONIVA07G18230 ONIVA09G12510 ONIVA02G40940 ONIVA03G31170 ONIVA01G10850 ONIVA08G22380 ONIVA10G05320 ONIVA06G30280 ONIVA01G43970 ONIVA02G31580
ONIVA01G11210 ONIVA10G00340 ONIVA04G16730 ONIVA12G05870 ONIVA04G05400 ONIVA09G11850 ONIVA01G33870 ONIVA03G33440 ONIVA02G24110 ONIVA11G00710 ONIVA02G06890 ONIVA09G07470 ONIVA05G03700 ONIVA02G04430 ONIVA08G23450 ONIVA01G00860 ONIVA07G02050 ONIVA02G37190 ONIVA01G49010 ONIVA09G11930 ONIVA06G16450 ONIVA03G25220 ONIVA03G07430 ONIVA06G11120 ONIVA06G09740
ONIVA08G01200 ONIVA05G14470 ONIVA06G21300 ONIVA09G20030 ONIVA07G19000 ONIVA01G27070 ONIVA02G05510 ONIVA03G10980 ONIVA01G22690 ONIVA05G26300 ONIVA03G29210 ONIVA04G08450 ONIVA03G30220 ONIVA04G10330 ONIVA04G20920 ONIVA11G10480 ONIVA01G46890 ONIVA01G45220 ONIVA06G02610 ONIVA09G08560 ONIVA08G06440 ONIVA08G01680 ONIVA08G09920 ONIVA04G10210 ONIVA04G27270
ONIVA05G11010 ONIVA01G03920 ONIVA03G34030 ONIVA03G37740 ONIVA10G18880 ONIVA08G03280 ONIVA09G09270 ONIVA10G19690 ONIVA08G01360 ONIVA07G15420 ONIVA01G33480 ONIVA12G04610 ONIVA10G21800 ONIVA03G20930 ONIVA03G27680 ONIVA03G30390 ONIVA10G13490 ONIVA11G11100 ONIVA03G22250 ONIVA03G43580 ONIVA05G13020 ONIVA03G16980 ONIVA09G04910 ONIVA10G04000 ONIVA07G06040
ONIVA08G13870 ONIVA01G14140 ONIVA07G16760 ONIVA01G30090 EPlONIG00000000406 ONIVA08G13720 ONIVA02G33110 ONIVA10G12000 ONIVA08G20600 ONIVA07G13850 ONIVA09G20310 ONIVA03G43900 ONIVA11G01610 ONIVA03G17780 ONIVA02G01560 ONIVA01G51760 ONIVA08G24980 ONIVA04G15270 ONIVA08G23810 ONIVA07G11950 ONIVA12G03220 ONIVA11G03470 ONIVA01G44000 ONIVA01G18000 ONIVA05G28530
ONIVA06G23960 ONIVA01G00040 ONIVA08G17580 ONIVA12G16130 ONIVA01G29800 ONIVA03G37350 ONIVA07G13300 EPlONIG00000000505 ONIVA03G40580 ONIVA02G10900 ONIVA02G22280 ONIVA11G18300 ONIVA12G06470 ONIVA04G08890 ONIVA04G00680 ONIVA05G24300 ONIVA04G09330 ONIVA08G10210 ONIVA08G03760 ONIVA02G35320 ONIVA08G09490 EPlONIG00000001246 ONIVA09G01930 ONIVA12G09850 ONIVA10G16850
ONIVA03G41720 ONIVA07G17110 ONIVA10G02830 ONIVA01G30350 ONIVA02G15180

Regulon: ONIVA05G28290 targets
